A KEGG organism pathway
Organism: Tessaracoccus defluvii (Prokaryotes > Bacteria > Actinomycetota > Tessaracoccus)
Genes are placed on KEGG's reference pathway by orthology. The organism may not use every step.

Interactions and regulation (reference wiring, genes placed by orthology):
* Key: -> activation, -| inhibition, => induced expression, =| repressed expression, --- binding, -+- dissociation, ..> indirect effect, -/- lost interaction, ... state change.
* H9L22_04635 [MMAB] -> Cob(II)alamin (binding/association)
* Cobamide coenzyme -> scpA/mutA
* Cobamide coenzyme --- meaB
* meaB --- scpA/mutA

Genes:
* H9L22_04635: cob(I)yrinic acid a,c-diamide adenosyltransferase [K00798; EC 2.5.1.17]
* meaB (H9L22_16605): methylmalonyl Co-A mutase-associated GTPase MeaB [K07588; EC 3.6.5.-]
* scpA (H9L22_16785): methylmalonyl-CoA mutase [K01847; EC 5.4.99.2]
* mutA (H9L22_16790): methylmalonyl-CoA mutase small subunit [K01847; EC 5.4.99.2]

This pathway is Cobalamin transport and metabolism - Tessaracoccus defluvii.
KEGG pathway tdf04980
Class: Organismal Systems > Digestive system
